L-glutamine biosynthesis I

Organism: Trifolium pratense
Source: RedcloverCyc enzyme list, placed on PMN pathways by enzyme name (computationally predicted pathway/genome database)

Steps:
1. ammonium + L-glutamate + ATP => H+ + L-glutamine + ADP + phosphate (EC 6.3.1.2; GLUTAMINESYN-RXN)
   enzyme: glutamine synthetase, encoded by TP57577_TGAC_V2_GENE30717, TP57577_TGAC_V2_GENE28916, TP57577_TGAC_V2_GENE30014, TP57577_TGAC_V2_GENE18383, TP57577_TGAC_V2_GENE21005, TP57577_TGAC_V2_GENE24906

Genes (6): TP57577_TGAC_V2_GENE30717, TP57577_TGAC_V2_GENE28916, TP57577_TGAC_V2_GENE30014, TP57577_TGAC_V2_GENE18383, TP57577_TGAC_V2_GENE21005, TP57577_TGAC_V2_GENE24906

Identifier: GLNSYN-PWY
Synonyms: L-glutamine - L-glutamate pathway
Pathway class: Ammonia Assimilation; L-glutamine Biosynthesis
Part of: ammonia assimilation cycle I
Linked pathways: L-glutamate -> L-glutamate Biosynthesis
Evidence in the reference record: experimental

Summary (from the reference record of this pathway):
In addition to be a building block for protein synthesis, glutamine, along with glutamate, asparagine, and aspartate are used to transport nitrogen through out the plant, and they represent 70% total free amino acids in Arabidopsis. Nitrogen is first assimilated from the soil into glutamine and glutamate via glutamine synthetase and glutamate synthase, and later into aspartate and asparagine via aspartate aminotransferase and asparagine synthetase. Plants have two types of glutamine synthetase isoenzymes: one located in the cytosol (GS1) and the other in the chloroplast (GS2). The Arabidopsis GS1 is encoded by a small family of five genes, whereas GS2 is encoded by a single gene. GS1 is the major form of glutamine synthetase detected in the root. In leaves, both GS1 and GS2 are abundant. GS1 is induced by sucrose. GS2 is induced by light (indeed phytochrome) and sucrose. The sucrose-inductions of GS1 and GS2 are at both mRNA and enzyme activity levels. In contrast, amino acids (aspartate, asparagine, glutamate and glutamine) were shown to have an antagonistic effect on the sucrose-induction of GS1 and GS2. Thus, the metabolic regulation of GS1 and GS2 in plant is controlled by the relative ratio of carbon versus nitrogen[PMID 10482686].
